Pathway: One carbon pool by folate - Saccharophagus degradans
KEGG pathway sde00670
Organism: Saccharophagus degradans (Prokaryotes > Bacteria > other Gammaproteobacteria > Saccharophagus)
The steps and any description are KEGG's general ones. This genome's genes are matched to them by orthology.
Class: Metabolism > Metabolism of cofactors and vitamins

C1-unit interconversion, prokaryotes (module M00140, partly present)
Step 1: Tetrahydrofolate <=> 5,10-Methylenetetrahydrofolate. 5,10-Methylenetetrahydrofolate + Glycine + H2O <=> Tetrahydrofolate + L-Serine (R00945, EC 2.1.2.1). Catalysed by glycine hydroxymethyltransferase: Sde_0417.
Step 2: 5,10-Methylenetetrahydrofolate <=> 5,10-Methenyltetrahydrofolate. 5,10-Methylenetetrahydrofolate + NADP+ <=> 5,10-Methenyltetrahydrofolate + NADPH (R01220, EC 1.5.1.5). Catalysed by methylenetetrahydrofolate dehydrogenase (NADP+) / methenyltetrahydrofolate cyclohydrolase: Sde_1920.
Step 3: 5,10-Methenyltetrahydrofolate <=> 10-Formyltetrahydrofolate. 5,10-Methenyltetrahydrofolate + H2O <=> 10-Formyltetrahydrofolate + H+ (R01655, EC 3.5.4.9). Catalysed by methylenetetrahydrofolate dehydrogenase (NADP+) / methenyltetrahydrofolate cyclohydrolase: Sde_1920.
Step 4: 10-Formyltetrahydrofolate <=> Tetrahydrofolate. Reaction R00943. No gene is listed for this step.

Further reactions
  5-Methyltetrahydrofolate <=> Tetrahydrofolate. 5-Methyltetrahydrofolate + L-Homocysteine <=> Tetrahydrofolate + L-Methionine (R00946, EC 2.1.1.13). Catalysed by 5-methyltetrahydrofolate--homocysteine methyltransferase: Sde_2010.
  Tetrahydrofolate <=> 5,10-Methylenetetrahydrofolate. [Protein]-S8-aminomethyldihydrolipoyllysine + Tetrahydrofolate <=> Dihydrolipoylprotein + 5,10-Methylenetetrahydrofolate + Ammonia (R04125, EC 2.1.2.10). Catalysed by glycine cleavage system T protein (aminomethyltransferase): Sde_0338.
  5,10-Methylenetetrahydrofolate <=> Dihydrofolate. dUMP + 5,10-Methylenetetrahydrofolate <=> Dihydrofolate + dTMP (R02101, EC 2.1.1.45). Catalysed by thymidylate synthase: Sde_0350.
  Dihydrofolate <=> Tetrahydrofolate. Tetrahydrofolate + NAD+ <=> Dihydrofolate + NADH + H+ (R00936, EC 1.5.1.3). Catalysed by dihydrofolate reductase: Sde_0351.
  Dihydrofolate <=> Tetrahydrofolate. Tetrahydrofolate + NADP+ <=> Dihydrofolate + NADPH + H+ (R00939, EC 1.5.1.3). Catalysed by dihydrofolate reductase: Sde_0351.
  5,10-Methylenetetrahydrofolate => 5-Methyltetrahydrofolate. 5-Methyltetrahydrofolate + NAD+ <=> 5,10-Methylenetetrahydrofolate + NADH + H+ (R07168, EC 1.5.1.54). Catalysed by methylenetetrahydrofolate reductase (NADH): Sde_0468.
  5,10-Methenyltetrahydrofolate => Folinic acid. Folinic acid <=> 5,10-Methenyltetrahydrofolate + H2O (R02300, EC 2.1.2.10). Catalysed by glycine cleavage system T protein (aminomethyltransferase): Sde_0338.
  Folinic acid => 5,10-Methenyltetrahydrofolate. ATP + Folinic acid + H+ <=> ADP + Orthophosphate + 5,10-Methenyltetrahydrofolate (R02301, EC 6.3.3.2). Catalysed by 5-formyltetrahydrofolate cyclo-ligase: Sde_3517.
  5,10-Methenyltetrahydrofolate => Tetrahydrofolate. 5'-Phosphoribosylglycinamide + 5,10-Methenyltetrahydrofolate + H2O <=> 5'-Phosphoribosyl-N-formylglycinamide + Tetrahydrofolate (R04326, EC 2.1.2.2). Catalysed by phosphoribosylglycinamide formyltransferase 1: Sde_0893.
  10-Formyltetrahydrofolate => Tetrahydrofolate. 10-Formyltetrahydrofolate + H2O <=> Formate + Tetrahydrofolate (R00944, EC 3.5.1.10). Catalysed by formyltetrahydrofolate deformylase: Sde_2376.
  10-Formyltetrahydrofolate => Tetrahydrofolate. L-Methionyl-tRNA + 10-Formyltetrahydrofolate <=> Tetrahydrofolate + N-Formylmethionyl-tRNA (R03940, EC 2.1.2.9). Catalysed by methionyl-tRNA formyltransferase: fmt (Sde_0020), Sde_2129.
  10-Formyltetrahydrofolate <=> Tetrahydrofolate. 10-Formyltetrahydrofolate + 5'-Phosphoribosylglycinamide <=> Tetrahydrofolate + 5'-Phosphoribosyl-N-formylglycinamide (R04325, EC 2.1.2.2). Catalysed by phosphoribosylglycinamide formyltransferase 1: Sde_0893.
  10-Formyltetrahydrofolate <=> Tetrahydrofolate. 10-Formyltetrahydrofolate + 1-(5'-Phosphoribosyl)-5-amino-4-imidazolecarboxamide <=> Tetrahydrofolate + 1-(5'-Phosphoribosyl)-5-formamido-4-imidazolecarboxamide (R04560, EC 2.1.2.3). Catalysed by phosphoribosylaminoimidazolecarboxamide formyltransferase / IMP cyclohydrolase: Sde_0806.
  Folate => Tetrahydrofolate. Tetrahydrofolate + 2 NAD+ <=> Folate + 2 NADH + 2 H+ (R00937, EC 1.5.1.3). Catalysed by dihydrofolate reductase: Sde_0351.
  Folate => Tetrahydrofolate. Tetrahydrofolate + 2 NADP+ <=> Folate + 2 NADPH + 2 H+ (R00940, EC 1.5.1.3). Catalysed by dihydrofolate reductase: Sde_0351.
  Folate <=> Dihydrofolate. Dihydrofolate + NAD+ <=> Folate + NADH + H+ (R02235, EC 1.5.1.3). Catalysed by dihydrofolate reductase: Sde_0351.
  Folate <=> Dihydrofolate. Dihydrofolate + NADP+ <=> Folate + NADPH + H+ (R02236, EC 1.5.1.3). Catalysed by dihydrofolate reductase: Sde_0351.

Modules complete in this genome
  Tetrahydrofolate biosynthesis, GTP => THF (M00126)
  Glycine cleavage system (M00621)
